Zymoseptoria_brevis_gca_000966595.ASM96659v1-M-810.5470989025537 (icakin/zt-temperature-prothioconazole): Lysine biosynthesis
Organism: Zymoseptoria brevis
4 reactions and 4 genes.
The model file names no subsystems; reactions are grouped by the subsystem or pathway that their identifiers have in BiGG, VMH, KEGG or MetaCyc, so a group may be only a fragment of its pathway.

1. N6-(L-1.3-Dicarboxypropyl)-L-lysine:NADP+ oxidoreductase (1.5.1.10)
   L-2-aminoadipate 6-semialdehyde + L-glutamate + H+ + NADPH(4-) -> H2O + NADP(3-) + L-saccharopinate  (cytosol)
   Genes: KJX99598

2. N6-(L-1.3-Dicarboxypropyl)-L-lysine:NAD+ oxidoreductase (L-lysine-forming) (1.5.1.7)
   H2O + NAD(1-) + L-saccharopinate -> 2-oxoglutarate + H+ + L-lysinium + NADH(2-)  (cytosol)
   Genes: KJY01975

3. acetyl-CoA:2-oxoglutarate C-acetyltransferase (thioester-hydrolysing. carboxymethyl forming) (2.3.3.14)
   acetyl-CoA(4-) + 2-oxoglutarate + H2O -> coenzyme A(4-) + H+ + (2R)-homocitrate(3-)  (cytosol)
   Genes: KJX97618

4. L-2-aminoadipate:2-oxoglutarate aminotransferase (2.6.1.39)
   2-oxoadipate(2-) + L-glutamate <-> L-2-aminoadipate(1-) + 2-oxoglutarate  (cytosol)
   Genes: KJX93564